EMBL GEMs Idiomarina atlantica MCCC 1A10513: NAD Metabolism
Organism: Idiomarina atlantica MCCC 1A10513
5 reactions and 3 genes.
The model file names no subsystems; reactions are grouped by the subsystem or pathway that their identifiers have in BiGG, VMH, KEGG or MetaCyc, so a group may be only a fragment of its pathway.

reaction | equation | compartment | EC | gene rule | PMID
Nicotinate-mononucleotide adenylyltransferase | ATP + Deamino-NAD+ + L-Glutamine + H2O => AMP + L-Glutamate + H+ + NAD+ + Diphosphate | cytosol | 6.3.5.1 | WP_034734269.1 | -
Nicotinamide ribonucleotide phosphohydrolase | H2O + NMN => Phosphate + N Ribosylnicotinamide C11H15N2O5 | cytosol | 3.1.3.5 | WP_034730050.1 | -
Purine nucleoside phosphorylase | Phosphate + N Ribosylnicotinamide C11H15N2O5 <=> H+ + Nicotinamide + Alpha-D-Ribose 1-phosphate | cytosol | 2.4.2.1 | WP_034734146.1 | -
Nucleotide phosphatase | H+ + Nicotinate + Alpha-D-Ribose 1-phosphate => Phosphate + Nicotinate D-ribonucleoside | cytosol | 2.4.2.1 | - | -
Nicotinate D-ribonucleotide synthase (ATP) | ATP + Nicotinate D-ribonucleoside => ADP + H+ + Nicotinate D-ribonucleotide | cytosol | 2.7.1.173 | WP_034730050.1 | -